Alanine, aspartate and glutamate metabolism - Mangrovibacillus cuniculi
KEGG pathway mcui00250
Organism: Mangrovibacillus cuniculi (Prokaryotes > Bacteria > Bacilli > Mangrovibacillus)
Projected from a reference pathway through KEGG orthologs, so not all of it need apply to this organism.
Class: Metabolism > Amino acid metabolism

Reactions:
  L-Glutamate <=> Ammonia + 2-Oxoglutarate. L-Glutamate + NAD+ + H2O <=> 2-Oxoglutarate + Ammonia + NADH + H+ (R00243, EC 1.4.1.2). Catalysed by glutamate dehydrogenase: G8O30_06980.
  L-Glutamate => L-Glutamine. ATP + L-Glutamate + Ammonia <=> ADP + Orthophosphate + L-Glutamine (R00253, EC 6.3.1.2). Catalysed by glutamine synthetase: glnA (G8O30_05400).
  L-Glutamine => Ammonia + L-Glutamate. L-Glutamine + H2O <=> L-Glutamate + Ammonia (R00256, EC 3.5.1.2, 6.3.5.5). Catalysed by glutaminase: glsA (G8O30_04180); carbamoyl-phosphate synthase large subunit: carB (G8O30_04555), G8O30_12160; carbamoyl-phosphate synthase small subunit: carA (G8O30_04550); phosphoribosylformylglycinamidine synthase subunit PurQ / glutaminase: purQ (G8O30_00095).
  L-Glutamine => Carbamoyl phosphate. 2 ATP + L-Glutamine + HCO3- + H2O <=> 2 ADP + Orthophosphate + L-Glutamate + Carbamoyl phosphate (R00575, EC 6.3.5.5). Catalysed by carbamoyl-phosphate synthase large subunit: carB, G8O30_12160; carbamoyl-phosphate synthase small subunit: carA.
  2-Oxoglutaramate => 2-Oxoglutarate. 2-Oxoglutaramate + H2O <=> 2-Oxoglutarate + Ammonia (R00269, EC 3.5.1.3). Catalysed by omega-amidase: G8O30_03750.
  L-Glutamine => D-Glucosamine 6-phosphate. L-Glutamine + D-Fructose 6-phosphate <=> L-Glutamate + D-Glucosamine 6-phosphate (R00768, EC 2.6.1.16). Catalysed by glutamine---fructose-6-phosphate transaminase (isomerizing): glmS (G8O30_14670).
  L-Glutamine => 5-Phosphoribosylamine. 5-Phosphoribosylamine + Diphosphate + L-Glutamate <=> L-Glutamine + 5-Phospho-alpha-D-ribose 1-diphosphate + H2O (R01072, EC 2.4.2.14). Catalysed by amidophosphoribosyltransferase: G8O30_00105.
  (S)-1-Pyrroline-5-carboxylate <=> L-Glutamate. (S)-1-Pyrroline-5-carboxylate + NAD+ + 2 H2O <=> L-Glutamate + NADH + H+ (R00707, EC 1.2.1.88). Catalysed by 1-pyrroline-5-carboxylate dehydrogenase: pruA (G8O30_10420).
  (S)-1-Pyrroline-5-carboxylate <=> L-Glutamate. (S)-1-Pyrroline-5-carboxylate + NADP+ + 2 H2O <=> L-Glutamate + NADPH + H+ (R00708, EC 1.2.1.88). Catalysed by 1-pyrroline-5-carboxylate dehydrogenase: pruA.
  Pyruvate => L-Alanine. L-Alanine + NAD+ + H2O <=> Pyruvate + Ammonia + NADH + H+ (R00396, EC 1.4.1.1). Catalysed by alanine dehydrogenase: ald (G8O30_09685).
  2-Oxosuccinamate => Oxaloacetate. 2-Oxosuccinamate + H2O <=> Oxaloacetate + Ammonia (R00348, EC 3.5.1.3). Catalysed by omega-amidase: G8O30_03750.
  L-Aspartate <=> Oxaloacetate. L-Aspartate + 2-Oxoglutarate <=> Oxaloacetate + L-Glutamate (R00355, EC 2.6.1.1). Catalysed by aspartate aminotransferase: G8O30_06695.
  L-Aspartate => Oxaloacetate. L-Aspartate + H2O + Oxygen <=> Oxaloacetate + Ammonia + Hydrogen peroxide (R00357, EC 1.4.3.16). Catalysed by L-aspartate oxidase: G8O30_08680.
  L-Asparagine => L-Aspartate. L-Asparagine + H2O <=> L-Aspartate + Ammonia (R00485, EC 3.5.1.1). Catalysed by L-asparaginase: G8O30_06970.
  L-Aspartate <=> L-Asparagine. ATP + L-Aspartate + L-Glutamine + H2O <=> AMP + Diphosphate + L-Asparagine + L-Glutamate (R00578, EC 6.3.5.4). Catalysed by asparagine synthase (glutamine-hydrolysing): asnB (G8O30_03215), asnB (G8O30_10110).
  L-Aspartate => N6-(1,2-Dicarboxyethyl)-AMP. GTP + IMP + L-Aspartate <=> GDP + Orthophosphate + N6-(1,2-Dicarboxyethyl)-AMP (R01135, EC 6.3.4.4). Catalysed by adenylosuccinate synthase: G8O30_13535.
  N6-(1,2-Dicarboxyethyl)-AMP => Fumarate. N6-(1,2-Dicarboxyethyl)-AMP <=> Fumarate + AMP (R01083, EC 4.3.2.2). Catalysed by adenylosuccinate lyase: purB (G8O30_00080).
  L-Aspartate => N-Carbamoyl-L-aspartate. Carbamoyl phosphate + L-Aspartate <=> Orthophosphate + N-Carbamoyl-L-aspartate (R01397, EC 2.1.3.2). Catalysed by aspartate carbamoyltransferase catalytic subunit: G8O30_04540.
